DTDP-L-rhamnose biosynthesis in Bacteroides intestinalis

Class: Carbohydrate biosynthesis. Proteins placed by automatic annotation (unreviewed entries).

Member: dTDP-4-dehydrorhamnose 3,5-epimerase (EC 5.1.3.13). Genes: rfbC (EAJ06_18590, A0A415AFV6)
  dTDP-4-dehydro-6-deoxy-alpha-D-glucose = dTDP-4-dehydro-beta-L-rhamnose [RHEA:16969]
Member: dTDP-4-dehydrorhamnose reductase (EC 1.1.1.133). Genes: rfbD (EAJ06_07585, A0A3E4KPN6), EAJ06_18235 (A0A4Q5HA68), EAJ06_08815 (A0A4Q5HEQ2)
  dTDP-beta-L-rhamnose + NADP(+) = dTDP-4-dehydro-beta-L-rhamnose + NADPH + H(+) [RHEA:21796]
